MapMan bin: Protein translocation > endoplasmic reticulum > co-translational insertion system
Species: Citrus clementina
Database: MapMan bin assignment (PLAZA 5.0)
Identifier: 23.3.1
Parent bin: Protein translocation > endoplasmic reticulum
Child terms with annotated genes: Protein translocation > endoplasmic reticulum > co-translational insertion system > SRP (signal recognition particle) complex (6); Protein translocation > endoplasmic reticulum > co-translational insertion system > SRP (signal recognition particle) receptor complex (2); Protein translocation > endoplasmic reticulum > co-translational insertion system > Sec61 subcomplex (5); Protein translocation > endoplasmic reticulum > co-translational insertion system > accessory component Sec62 (1); Protein translocation > endoplasmic reticulum > co-translational insertion system > accessory component Sec63 (1); Protein translocation > endoplasmic reticulum > co-translational insertion system > accessory component TPR7 (1)

Protein translocation > endoplasmic reticulum > co-translational insertion system > SRP (signal recognition particle) complex (6):
- LOC18031379 (signal recognition particle 19 kDa protein)
- LOC18036505 (signal recognition particle 54 kDa protein 2)
- LOC18043763 (signal recognition particle subunit SRP72)
- LOC18044343 (signal recognition particle subunit SRP68)
- LOC18045860 (signal recognition particle 9 kDa protein)
- LOC18048893 (signal recognition particle 14 kDa protein)

Protein translocation > endoplasmic reticulum > co-translational insertion system > SRP (signal recognition particle) receptor complex (2):
- LOC18043355 (signal recognition particle receptor subunit beta)
- LOC18053820 (signal recognition particle receptor subunit alpha)

Protein translocation > endoplasmic reticulum > co-translational insertion system > Sec61 subcomplex (5):
- LOC18035213 (protein transport protein Sec61 subunit beta)
- LOC18035706 (protein transport protein Sec61 subunit beta)
- LOC18046531 (protein transport protein Sec61 subunit alpha)
- LOC18052999 (protein transport protein Sec61 subunit gamma)
- LOC18053228 (protein transport protein Sec61 subunit alpha)

Protein translocation > endoplasmic reticulum > co-translational insertion system > accessory component Sec62 (1):
LOC18052325

Protein translocation > endoplasmic reticulum > co-translational insertion system > accessory component Sec63 (1):
LOC18045724

Protein translocation > endoplasmic reticulum > co-translational insertion system > accessory component TPR7 (1):
LOC18031194
